MapMan bin: Photosynthesis > CAM/C4 photosynthesis
Species: Zostera marina
Database: MapMan bin assignment (PLAZA 5.0)
Identifier: 1.4
Parent bin: Photosynthesis
Child terms with annotated genes: Photosynthesis > CAM/C4 photosynthesis > phosphoenolpyruvate (PEP) carboxylase activity (7); Photosynthesis > CAM/C4 photosynthesis > NAD-dependent malate dehydrogenase (2)

Photosynthesis > CAM/C4 photosynthesis > phosphoenolpyruvate (PEP) carboxylase activity (7):
Zosma06g00180 Zosma05g25910 Zosma01g23320 Zosma04g04800 Zosma05g32230 Zosma01g39010 Zosma06g28810

Photosynthesis > CAM/C4 photosynthesis > NAD-dependent malate dehydrogenase (2):
Zosma05g29490, Zosma06g19280
